IMP biosynthesis via de novo pathway in Yersinia enterocolitica subsp. palearctica Y11

Class: Purine metabolism. Proteins placed by automatic annotation (unreviewed entries).

Sub-pathway: IMP from 5-formamido-1-(5-phospho-D-ribosyl)imidazole-4-carboxamide
Step 1 of 1: IMP cyclohydrolase (EC 3.5.4.10); phosphoribosylaminoimidazolecarboxamide formyltransferase (EC 2.1.2.3). Genes: purH (Y11_35111, A0A0H3NUP9)
  IMP + H2O = 5-formamido-1-(5-phospho-D-ribosyl)imidazole-4-carboxamide [RHEA:18445]
  (6R)-10-formyltetrahydrofolate + 5-amino-1-(5-phospho-beta-D-ribosyl)imidazole-4-carboxamide = 5-formamido-1-(5-phospho-D-ribosyl)imidazole-4-carboxamide + (6S)-5,6,7,8-tetrahydrofolate [RHEA:22192]

Sub-pathway: N(1)-(5-phospho-D-ribosyl)glycinamide from 5-phospho-alpha-D-ribose 1-diphosphate
Step 1 of 2: amidophosphoribosyltransferase (EC 2.4.2.14). Genes: purF (Y11_01851, A0A0H3NSL4)
  5-phospho-beta-D-ribosylamine + L-glutamate + diphosphate = 5-phospho-alpha-D-ribose 1-diphosphate + L-glutamine + H2O [RHEA:14905]
Step 2 of 2: phosphoribosylamine--glycine ligase (EC 6.3.4.13). Genes: purD (Y11_35101, A0A0H3P0U4)
  5-phospho-beta-D-ribosylamine + glycine + ATP = N(1)-(5-phospho-beta-D-ribosyl)glycinamide + ADP + phosphate + H(+) [RHEA:17453]

Sub-pathway: N(2)-formyl-N(1)-(5-phospho-D-ribosyl)glycinamide from N(1)-(5-phospho-D-ribosyl)glycinamide (10-formyl THF route)
Step 1 of 1: phosphoribosylglycinamide formyltransferase 1 (EC 2.1.2.2). Genes: purN (Y11_43451, A0A0H3NUB0)
  N(1)-(5-phospho-beta-D-ribosyl)glycinamide + (6R)-10-formyltetrahydrofolate = N(2)-formyl-N(1)-(5-phospho-beta-D-ribosyl)glycinamide + (6S)-5,6,7,8-tetrahydrofolate + H(+) [RHEA:15053]

Sub-pathway: N(2)-formyl-N(1)-(5-phospho-D-ribosyl)glycinamide from N(1)-(5-phospho-D-ribosyl)glycinamide (formate route)
Step 1 of 1: phosphoribosylglycinamide formyltransferase 2 (EC 6.3.1.21). Genes: purT (Y11_06391, A0A0H3NVR1)
  N(1)-(5-phospho-beta-D-ribosyl)glycinamide + formate + ATP = N(2)-formyl-N(1)-(5-phospho-beta-D-ribosyl)glycinamide + ADP + phosphate + H(+) [RHEA:24829]

Sub-pathway: 5-amino-1-(5-phospho-D-ribosyl)imidazole from N(2)-formyl-N(1)-(5-phospho-D-ribosyl)glycinamide
Step 1 of 2: phosphoribosylformylglycinamidine synthase (EC 6.3.5.3). Genes: purL (Y11_42491, A0A0H3NTD2)
  N(2)-formyl-N(1)-(5-phospho-beta-D-ribosyl)glycinamide + L-glutamine + ATP + H2O = 2-formamido-N(1)-(5-O-phospho-beta-D-ribosyl)acetamidine + L-glutamate + ADP + phosphate + H(+) [RHEA:17129]
Step 2 of 2: phosphoribosylformylglycinamidine cyclo-ligase (EC 6.3.3.1). Genes: purM (Y11_43461, A0A0H3P0B8)
  2-formamido-N(1)-(5-O-phospho-beta-D-ribosyl)acetamidine + ATP = 5-amino-1-(5-phospho-beta-D-ribosyl)imidazole + ADP + phosphate + H(+) [RHEA:23032]

Sub-pathway: 5-amino-1-(5-phospho-D-ribosyl)imidazole-4-carboxylate from 5-amino-1-(5-phospho-D-ribosyl)imidazole (N5-CAIR route)
Step 1 of 2: 5-(carboxyamino)imidazole ribonucleotide synthase (EC 6.3.4.18). Genes: purK (Y11_19711, A0A0H3NM47)
  5-amino-1-(5-phospho-beta-D-ribosyl)imidazole + hydrogencarbonate + ATP = 5-carboxyamino-1-(5-phospho-D-ribosyl)imidazole + ADP + phosphate + 2 H(+) [RHEA:19317]
Step 2 of 2: 5-(carboxyamino)imidazole ribonucleotide mutase (EC 5.4.99.18). Genes: purE (Y11_19701, A0A0H3NYD9)
  5-carboxyamino-1-(5-phospho-D-ribosyl)imidazole + H(+) = 5-amino-1-(5-phospho-D-ribosyl)imidazole-4-carboxylate [RHEA:13193]

Sub-pathway: 5-amino-1-(5-phospho-D-ribosyl)imidazole-4-carboxamide from 5-amino-1-(5-phospho-D-ribosyl)imidazole-4-carboxylate
Step 1 of 2: phosphoribosylaminoimidazolesuccinocarboxamide synthase (EC 6.3.2.6). Genes: purC (Y11_00091, A0A0H3NXF2)
  5-amino-1-(5-phospho-D-ribosyl)imidazole-4-carboxylate + L-aspartate + ATP = (2S)-2-[5-amino-1-(5-phospho-beta-D-ribosyl)imidazole-4-carboxamido]succinate + ADP + phosphate + 2 H(+) [RHEA:22628]
Step 2 of 2: adenylosuccinate lyase (EC 4.3.2.2). Genes: Y11_05631 (A0A0H3NR36)
  N(6)-(1,2-dicarboxyethyl)-AMP = fumarate + AMP [RHEA:16853]
  (2S)-2-[5-amino-1-(5-phospho-beta-D-ribosyl)imidazole-4-carboxamido]succinate = 5-amino-1-(5-phospho-beta-D-ribosyl)imidazole-4-carboxamide + fumarate [RHEA:23920]

Sub-pathway: formate from 10-formyl-5,6,7,8-tetrahydrofolate
Step 1 of 1: formyltetrahydrofolate deformylase (EC 3.5.1.10). Genes: purU (Y11_11131, A0A0H3NRA0)
  (6R)-10-formyltetrahydrofolate + H2O = (6S)-5,6,7,8-tetrahydrofolate + formate + H(+) [RHEA:19833]
